# One carbon pool by folate - Plasmodium malariae
KEGG pathway pmal00670
Organism: Plasmodium malariae (Eukaryotes > Protists > Alveolates > Apicomplexans)
Projected from a reference pathway through KEGG orthologs, so not all of it need apply to this organism.
Class: Metabolism > Metabolism of cofactors and vitamins

## Methionine degradation (module M00035, partly present)
1) L-Methionine => S-Adenosyl-L-methionine. Orthophosphate + Diphosphate + S-Adenosyl-L-methionine <=> ATP + L-Methionine + H2O (R00177, EC 2.5.1.6). Catalysed by S-adenosylmethionine synthetase: SAMS (PMUG01_07033700).
2) S-Adenosyl-L-methionine => S-Adenosyl-L-homocysteine. S-Adenosyl-L-methionine + DNA cytosine <=> S-Adenosyl-L-homocysteine + 5-Methylcytosine in DNA (R04858, EC 2.1.1.37). Catalysed by DNA (cytosine-5)-methyltransferase 1: DNMT (PMUG01_02021900).
3) S-Adenosyl-L-homocysteine => L-Homocysteine. S-Adenosyl-L-homocysteine + H2O <=> Adenosine + L-Homocysteine (R00192, EC 3.13.2.1). Catalysed by adenosylhomocysteinase: PMUG01_10023700.
4) L-Serine + L-Homocysteine => L-Cystathionine. Reaction R01290. No gene is listed for this step.

## Further reactions
Tetrahydrofolate <=> 5,10-Methylenetetrahydrofolate. 5,10-Methylenetetrahydrofolate + Glycine + H2O <=> Tetrahydrofolate + L-Serine (R00945, EC 2.1.2.1). Catalysed by glycine hydroxymethyltransferase: PMUG01_14069800.
Tetrahydrofolate <=> 5,10-Methylenetetrahydrofolate. [Protein]-S8-aminomethyldihydrolipoyllysine + Tetrahydrofolate <=> Dihydrolipoylprotein + 5,10-Methylenetetrahydrofolate + Ammonia (R04125, EC 2.1.2.10). Catalysed by glycine cleavage system T protein (aminomethyltransferase): GCVT (PMUG01_11020700).
5,10-Methylenetetrahydrofolate <=> Dihydrofolate. dUMP + 5,10-Methylenetetrahydrofolate <=> Dihydrofolate + dTMP (R02101, EC 2.1.1.45). Catalysed by dihydrofolate reductase / thymidylate synthase: DHFR-TS (PMUG01_05034700).
Dihydrofolate <=> Tetrahydrofolate. Tetrahydrofolate + NAD+ <=> Dihydrofolate + NADH + H+ (R00936, EC 1.5.1.3). Catalysed by dihydrofolate reductase / thymidylate synthase: DHFR-TS.
Dihydrofolate <=> Tetrahydrofolate. Tetrahydrofolate + NADP+ <=> Dihydrofolate + NADPH + H+ (R00939, EC 1.5.1.3). Catalysed by dihydrofolate reductase / thymidylate synthase: DHFR-TS.
5,10-Methenyltetrahydrofolate => Folinic acid. Folinic acid <=> 5,10-Methenyltetrahydrofolate + H2O (R02300, EC 2.1.2.10). Catalysed by glycine cleavage system T protein (aminomethyltransferase): GCVT.
Folate => Tetrahydrofolate. Tetrahydrofolate + 2 NAD+ <=> Folate + 2 NADH + 2 H+ (R00937, EC 1.5.1.3). Catalysed by dihydrofolate reductase / thymidylate synthase: DHFR-TS.
Folate => Tetrahydrofolate. Tetrahydrofolate + 2 NADP+ <=> Folate + 2 NADPH + 2 H+ (R00940, EC 1.5.1.3). Catalysed by dihydrofolate reductase / thymidylate synthase: DHFR-TS.
Folate <=> Dihydrofolate. Dihydrofolate + NAD+ <=> Folate + NADH + H+ (R02235, EC 1.5.1.3). Catalysed by dihydrofolate reductase / thymidylate synthase: DHFR-TS.
Folate <=> Dihydrofolate. Dihydrofolate + NADP+ <=> Folate + NADPH + H+ (R02236, EC 1.5.1.3). Catalysed by dihydrofolate reductase / thymidylate synthase: DHFR-TS.

## Other genes on the map
aLipDH (PMUG01_05030800): dihydrolipoyl dehydrogenase, apicoplast, putative [K00382; EC 1.8.1.4]
LPD1 (PMUG01_14066500): dihydrolipoyl dehydrogenase, mitochondrial, putative [K00382; EC 1.8.1.4]
GCVH (PMUG01_09042100): glycine cleavage system H protein, putative [K02437]
